Organism: Sharpea azabuensis. Proteins placed by automatic annotation (unreviewed entries).

Sub-pathway: 4-methyl-5-(2-phosphoethyl)-thiazole from 5-(2-hydroxyethyl)-4-methylthiazole
Step 1 of 1: hydroxyethylthiazole kinase (EC 2.7.1.50). Genes: thiM (SAMN04487834_101830, A0A1H6T5V9)
  5-(2-hydroxyethyl)-4-methylthiazole + ATP = 4-methyl-5-(2-phosphooxyethyl)-thiazole + ADP + H(+) [RHEA:24212]

Sub-pathway: thiamine phosphate from 4-amino-2-methyl-5-diphosphomethylpyrimidine and 4-methyl-5-(2-phosphoethyl)-thiazole
Step 1 of 1: thiamine phosphate synthase (EC 2.5.1.3). Genes: thiE (SAMN04487834_101829, A0A1H6T219)
  2-[(2R,5Z)-2-carboxy-4-methylthiazol-5(2H)-ylidene]ethyl phosphate + 4-amino-2-methyl-5-(diphosphooxymethyl)pyrimidine + 2 H(+) = thiamine phosphate + CO2 + diphosphate [RHEA:47844]
  4-methyl-5-(2-phosphooxyethyl)-thiazole + 4-amino-2-methyl-5-(diphosphooxymethyl)pyrimidine + H(+) = thiamine phosphate + diphosphate [RHEA:22328]
  2-(2-carboxy-4-methylthiazol-5-yl)ethyl phosphate + 4-amino-2-methyl-5-(diphosphooxymethyl)pyrimidine + 2 H(+) = thiamine phosphate + CO2 + diphosphate [RHEA:47848]

Not placed at a step:
Member: tRNA uracil 4-sulfurtransferase (EC 2.8.1.4). Genes: thiI (SAMN04487834_100469, A0A1H6QYM4)
  [ThiI sulfur-carrier protein]-S-sulfanyl-L-cysteine + a uridine in tRNA + 2 reduced [2Fe-2S]-[ferredoxin] + ATP + H(+) = [ThiI sulfur-carrier protein]-L-cysteine + a 4-thiouridine in tRNA + 2 oxidized [2Fe-2S]-[ferredoxin] + AMP + diphosphate [RHEA:24176]
  [ThiS sulfur-carrier protein]-C-terminal Gly-Gly-AMP + S-sulfanyl-L-cysteinyl-[cysteine desulfurase] + AH2 = [ThiS sulfur-carrier protein]-C-terminal-Gly-aminoethanethioate + L-cysteinyl-[cysteine desulfurase] + A + AMP + 2 H(+) [RHEA:43340]

Pathway: thiamine diphosphate biosynthesis (cofactor biosynthesis) in Sharpea azabuensis.
